Pathway: Homologous recombination - Pseudomonas thivervalensis
KEGG pathway pthv03440
Organism: Pseudomonas thivervalensis (Prokaryotes > Bacteria > other Gammaproteobacteria > Pseudomonas)
Genes are placed on KEGG's reference pathway by orthology. The organism may not use every step.
Only part of this genome's gene assignments is listed here.
Class: Genetic Information Processing > Replication and repair

Genes
  pnp (CE140_15520): polyribonucleotide nucleotidyltransferase [K00962; EC 2.7.7.8]
  holB (CE140_19510): DNA polymerase III subunit delta' [K02341; EC 2.7.7.7]
  CE140_03465: chromosome segregation protein SMC [K03546]
  recA (CE140_13870): recombination protein RecA [K03553]
  recD (CE140_16090): exodeoxyribonuclease V alpha subunit [K03581; EC 3.1.11.5]
  recB (CE140_16095): exodeoxyribonuclease V beta subunit [K03582; EC 3.1.11.5]
  recC (CE140_16100): exodeoxyribonuclease V gamma subunit [K03583; EC 3.1.11.5]
  CE140_15640: DNA repair protein RecN [K03631]
  recJ (CE140_14475): single-stranded-DNA-specific exonuclease [K07462; EC 3.1.-.-]
